Organism: Pseudomonas laurentiana. Proteins placed by automatic annotation (unreviewed entries).

Member: S-methyl-5'-thioinosine phosphorylase (EC 2.4.2.44). Genes: G3O07_19560 (A0A6I5RVT4)
  S-methyl-5'-thioinosine + phosphate = 5-(methylsulfanyl)-alpha-D-ribose 1-phosphate + hypoxanthine [RHEA:30643]

Pathway: purine nucleoside salvage (purine metabolism) in Pseudomonas laurentiana.
